Organism: Dendrobium catenatum. Proteins placed by automatic annotation (unreviewed entries).

Sub-pathway: phosphatidylethanolamine from CDP-diacylglycerol
Step 1 of 2: CDP-diacylglycerol--serine O-phosphatidyltransferase (EC 2.7.8.8). Genes: MA16_Dca014385 (A0A2I0WWI3), MA16_Dca007831 (A0A2I0X5K3)
  a CDP-1,2-diacyl-sn-glycerol + L-serine = a 1,2-diacyl-sn-glycero-3-phospho-L-serine + CMP + H(+) [RHEA:16913]
Step 2 of 2: phosphatidylserine decarboxylase (EC 4.1.1.65). Genes: CML31 (MA16_Dca022508, A0A2I0VTE2), MA16_Dca007603 (A0A2I0X0R1)
  a 1,2-diacyl-sn-glycero-3-phospho-L-serine + H(+) = a 1,2-diacyl-sn-glycero-3-phosphoethanolamine + CO2 [RHEA:20828]

Sub-pathway: phosphatidylethanolamine from ethanolamine
Step 2 of 3: ethanolamine-phosphate cytidylyltransferase (EC 2.7.7.14). Genes: MA16_Dca002595 (A0A2I0W0Y8), MA16_Dca004811 (A0A2I0WG49)
  phosphoethanolamine + CTP + H(+) = CDP-ethanolamine + diphosphate [RHEA:24592]

Pathway: phosphatidylethanolamine biosynthesis (phospholipid metabolism) in Dendrobium catenatum.
